Nucleotide interconversion in Bacillus timonensis 10403023
Subsystem of AGORA2 Bacillus timonensis 10403023, a genome-scale metabolic model of Bacillus timonensis 10403023, version 2.01. It holds 62 reactions and 38 genes.

1. 2,3-Cyclic UMP 3-nucleotidohydrolase, EC 3.1.4.16
   2,3-cyclic UMP(1-) + Water → 3-UMP(2-) + proton  (cytosol)
   Genes: g.23344.CDS.1630
   MetaNetX MNXR34

2. 2,3-Cyclic CMP 3-nucleotidohydrolase, EC 3.1.4.16
   2,3-Cyclic CMP + Water → 3-cmp + proton  (cytosol)
   Genes: g.23344.CDS.1630
   MetaNetX MNXR35

3. 2,3-Cyclic AMP 3-nucleotidohydrolase, EC 3.1.4.16
   2,3-Cyclic AMP + Water → 3-AMP(2-) + proton  (cytosol)
   Genes: g.23344.CDS.1630
   MetaNetX MNXR36

4. 2,3-Cyclic GMP 3-nucleotidohydrolase, EC 3.1.4.16
   2,3-Cyclic GMP + Water → 3-GMP + proton  (cytosol)
   Genes: g.23344.CDS.1630
   MetaNetX MNXR37

5. deoxycytidine kinase, EC 2.7.1.74
   ATP + Deoxycytidine ⇌ ADP + dCMP + proton  (cytosol)

6. Cytidylate Kinase (dCMP), EC 2.7.4.13, 2.7.4.14, 2.7.4.25
   ATP + dCMP ⇌ ADP + dCDP  (cytosol)
   Genes: g.23344.CDS.4283
   Rhea 25097; KEGG R01665; MetaNetX MNXR97053

7. Nucleoside-Diphosphate Kinase (ATP:dCDP), EC 2.7.4.6
   ATP + dCDP ⇌ ADP + dCTP  (cytosol)
   Genes: g.23344.CDS.4234
   Rhea 27681; KEGG R02326; MetaNetX MNXR101939

8. Adenylate Kinase, EC 2.7.4.3
   AMP + ATP ⇌ 2 ADP  (cytosol)
   Genes: g.23344.CDS.4118
   Rhea 12976; KEGG R00127; MetaNetX MNXR95450

9. Adenylate Cyclase, EC 4.6.1.1
   ATP → 3,5-cyclic AMP(1-) + Diphosphate  (cytosol)
   Genes: g.23344.CDS.1610 or g.23344.CDS.1610
   Rhea 15392; KEGG R00089; MetaNetX MNXR95444

10. ADPribose Diphosphatase, EC 3.6.1.13
   ADPribose + Water → AMP + 2 proton + alpha-D-Ribose 5-phosphate  (cytosol)
   Genes: g.23344.CDS.25 or g.23344.CDS.4140
   MetaNetX MNXR95480

11. Adenylyl-Sulfate Kinase, EC 2.7.1.25
   5-adenylyl sulfate(2-) + ATP → ADP + proton + Phosphoadenosine phosphosulfate  (cytosol)
   Genes: g.23344.CDS.4607
   Rhea 24155; KEGG R00509; MetaNetX MNXR95159

12. 3, 5-Bisphosphate Nucleotidase, EC 3.1.3.7, 3.1.3.97
   Water + adenosine 3,5-bismonophosphate(4-) → AMP + hydrogenphosphate  (cytosol)
   Rhea 10043; KEGG R00188; MetaNetX MNXR96321

13. ATPcytidine 5-Phosphotransferase, EC 2.7.1.213, 2.7.1.48
   ATP + Cytidine → ADP + CMP + proton  (cytosol)
   Genes: g.23344.CDS.3682
   Rhea 24677; KEGG R00513; MetaNetX MNXR97041

14. cytidine kinase (GTP), EC 2.7.1.213, 2.7.1.48
   Cytidine + GTP → CMP + GDP + proton  (cytosol)
   Genes: g.23344.CDS.3682
   Rhea 28165; KEGG R00517; MetaNetX MNXR97042

15. Cytidylate Kinase (CMP), EC 2.7.4.14, 2.7.4.25
   ATP + CMP ⇌ ADP + CDP  (cytosol)
   Genes: g.23344.CDS.4283
   Rhea 11603; KEGG R00512; MetaNetX MNXR97047

16. Nucleoside-Diphosphate Kinase (ATP:CDP), EC 2.7.4.6
   ATP + CDP ⇌ ADP + CTP  (cytosol)
   Genes: g.23344.CDS.4234
   Rhea 25240; KEGG R00570; MetaNetX MNXR101936

17. Ribonucleoside-Diphosphate Reductase (CDP), EC 1.17.4.1
   CDP + Reduced thioredoxin → dCDP + Water + Oxidized thioredoxin  (cytosol)
   Genes: g.23344.CDS.1840 or g.23344.CDS.1561
   KEGG R02024; MetaNetX MNXR104064

18. Deoxyuridine Kinase (ATP:Deoxyuridine), EC 2.7.1.145, 2.7.1.21
   ATP + Deoxyuridine → ADP + dUMP + proton  (cytosol)
   Genes: g.23344.CDS.2566
   Rhea 28209; KEGG R02099; MetaNetX MNXR97817

19. Thymidylate Synthase, EC 2.1.1.45
   dUMP + 5,10-Methylenetetrahydrofolate → 7,8-Dihydrofolate + dTMP  (cytosol)
   Genes: g.23344.CDS.4472 or g.23344.CDS.4394
   KEGG R02101; MetaNetX MNXR104889

20. DTMP Kinase, EC 2.7.4.12, 2.7.4.13, 2.7.4.9
   ATP + dTMP → ADP + dTDP  (cytosol)
   Genes: g.23344.CDS.4189
   Rhea 13520; KEGG R02094; MetaNetX MNXR97804

21. Nucleoside-Diphosphate Kinase (ATP:dTDP), EC 2.7.4.6
   ATP + dTDP ⇌ ADP + dTTP  (cytosol)
   Genes: g.23344.CDS.4234
   Rhea 27685; KEGG R02093; MetaNetX MNXR101937

22. ATP:dUMP Phosphotransferase, EC 3.2.1.18
   ATP + dUMP ⇌ ADP + dUDP  (cytosol)
   Genes: g.23344.CDS.300 or (g.23344.CDS.263 or g.23344.CDS.374)
   MetaNetX MNXR70065

23. Nucleoside-Diphosphate Kinase (ATP:dUDP), EC 2.7.4.6
   ATP + dUDP ⇌ ADP + dUTP  (cytosol)
   Genes: g.23344.CDS.4234
   Rhea 28585; KEGG R02331; MetaNetX MNXR101938

24. Deoxyuridine Phosphorylase, EC 2.4.2.1, 2.4.2.2, 2.4.2.3, 2.4.2.4
   Deoxyuridine + hydrogenphosphate ⇌ 2-Deoxy-D-ribose 1-phosphate + uracil  (cytosol)
   Genes: (g.23344.CDS.994 or g.23344.CDS.2570) or g.23344.CDS.4127
   Rhea 22827; KEGG R02484; MetaNetX MNXR97818

25. Inosine hydrolase, EC 3.2.2.8
   Water + Inosine → Hypoxanthine + D-ribose  (cytosol)
   Genes: g.23344.CDS.2576 or g.23344.CDS.1133 or g.23344.CDS.2334
   MetaNetX MNXR69281

26. Nucleoside-Diphosphate Kinase (ATP:GDP), EC 2.7.4.6
   ATP + GDP ⇌ ADP + GTP  (cytosol)
   Genes: g.23344.CDS.4234
   Rhea 27689; KEGG R00330; MetaNetX MNXR96119

27. Nucleoside-Diphosphate Kinase (ATP:UDP), EC 2.7.4.6
   ATP + UDP ⇌ ADP + UTP  (cytosol)
   Genes: g.23344.CDS.4234
   Rhea 25101; KEGG R00156; MetaNetX MNXR101935

28. CTP Synthase (NH3), EC 6.3.4.2
   ATP + Ammonium + UTP → ADP + CTP + 2 proton + hydrogenphosphate  (cytosol)
   Genes: g.23344.CDS.2719 or g.23344.CDS.3602
   Rhea 16600; KEGG R00571; MetaNetX MNXR96944

29. UTPcytidine 5-phosphotransferase, EC 2.7.1.48
   Cytidine + UTP → CMP + proton + UDP  (cytosol)
   Genes: g.23344.CDS.3682
   MetaNetX MNXR73672

30. 5-Nucleotidase (AMP), EC 3.1.3.5
   AMP + Water → Adenosine + hydrogenphosphate  (cytosol)
   Genes: g.23344.CDS.1135
   Rhea 29378; KEGG R00183; MetaNetX MNXR102037

31. Adenosine Kinase, EC 2.7.1.20, 2.7.1.74
   Adenosine + ATP → ADP + AMP + proton  (cytosol)
   Genes: g.23344.CDS.3003
   Rhea 20827; KEGG R00185; MetaNetX MNXR95456

32. Purine-Nucleoside Phosphorylase (Adenosine), EC 2.4.2.1
   Adenosine + hydrogenphosphate ⇌ Adenine + alpha-D-Ribose 1-phosphate  (cytosol)
   Genes: g.23344.CDS.994 or g.23344.CDS.2570
   Rhea 27645; KEGG R01561; MetaNetX MNXR103343

33. adenine deaminase, EC 3.5.4.2
   Adenine + Water + proton → Hypoxanthine + Ammonium  (cytosol)
   Genes: g.23344.CDS.3504 or g.23344.CDS.3650
   Rhea 23691; KEGG R01244; MetaNetX MNXR95443

34. Purine-Nucleoside Phosphorylase (Xanthosine), EC 2.4.2.-, 2.4.2.1
   hydrogenphosphate + xanthosine ⇌ alpha-D-Ribose 1-phosphate + Xanthine  (cytosol)
   Genes: g.23344.CDS.994 or g.23344.CDS.2570
   Rhea 27641; KEGG R02297; MetaNetX MNXR103349

35. Ribonucleoside-Diphosphate Reductase (ADP), EC 1.17.4.1
   ADP + Reduced thioredoxin → dADP + Water + Oxidized thioredoxin  (cytosol)
   Genes: g.23344.CDS.1840 or g.23344.CDS.1561
   KEGG R02017; MetaNetX MNXR104060

36. guanylate kinase (GMPdATP), EC 2.7.4.8
   dATP + GMP ⇌ dADP + GDP  (cytosol)
   Genes: g.23344.CDS.263 or g.23344.CDS.374
   MetaNetX MNXR69139

37. Nucleoside-Diphosphate Kinase (ATP:dADP), EC 2.7.4.6
   ATP + dADP ⇌ ADP + dATP  (cytosol)
   Genes: g.23344.CDS.4234
   Rhea 27677; KEGG R01137; MetaNetX MNXR101940

38. ATP:AMP Phosphotransferase Ec:2.7.4.11
   ATP + dAMP(2-) ⇌ ADP + dADP  (cytosol)
   Genes: g.23344.CDS.4118
   MetaNetX MNXR68634

39. Ribonucleoside-Diphosphate Reductase (GDP), EC 1.17.4.1
   GDP + Reduced thioredoxin → dGDP + Water + Oxidized thioredoxin  (cytosol)
   Genes: g.23344.CDS.1840 or g.23344.CDS.1561
   KEGG R02019; MetaNetX MNXR104062

40. Deoxyguanylate Kinase (dGMP:ATP), EC 2.7.4.12, 2.7.4.13, 2.7.4.8
   ATP + dGMP ⇌ ADP + dGDP  (cytosol)
   Genes: (g.23344.CDS.263 or g.23344.CDS.374) or (g.23344.CDS.263 or g.23344.CDS.374)
   Rhea 12700; KEGG R02090; MetaNetX MNXR97320

41. Nucleoside-Diphosphate Kinase (ATP:dGDP), EC 2.7.4.6
   ATP + dGDP ⇌ ADP + dGTP  (cytosol)
   Genes: g.23344.CDS.4234
   Rhea 27693; KEGG R01857; MetaNetX MNXR96118

42. Nucleoside triphosphate tripolyhydrolase, EC 3.1.5.1
   dGTP + Water → Deoxyguanosine + triphosphate(5-)  (cytosol)
   Genes: g.23344.CDS.2271
   MetaNetX MNXR69563

43. ATP:Deoxyguanosine 5-Phosphotransferase, EC 2.7.1.113
   ATP + Deoxyguanosine → ADP + dGMP + proton  (cytosol)
   Genes: ((g.23344.CDS.4100 or g.23344.CDS.4569) and (g.23344.CDS.4100 or g.23344.CDS.4569)) or (g.23344.CDS.4100 or g.23344.CDS.4569)
   MetaNetX MNXR1527

44. 5-Nucleotidase (dGMP), EC 3.1.3.5, 3.1.3.89
   dGMP + Water → Deoxyguanosine + hydrogenphosphate  (cytosol)
   Genes: g.23344.CDS.1135
   Rhea 29382; KEGG R01968; MetaNetX MNXR102038

45. adenylate kinase (Inorganic triphosphate), EC 2.7.4.3
   AMP + triphosphate(5-) ⇌ ADP + Diphosphate  (cytosol)
   Genes: g.23344.CDS.4118
   MetaNetX MNXR480

46. Ribonucleoside-Diphosphate Reductase (UDP), EC 1.17.4.1
   Reduced thioredoxin + UDP → dUDP + Water + Oxidized thioredoxin  (cytosol)
   Genes: g.23344.CDS.1840 or g.23344.CDS.1561
   KEGG R02018; MetaNetX MNXR104066

47. Thymidine Kinase (ATP:Thymidine), EC 2.7.1.145, 2.7.1.21
   ATP + Thymidine → ADP + dTMP + proton  (cytosol)
   Genes: g.23344.CDS.2566
   KEGG R01567; MetaNetX MNXR104885

48. UMP Kinase, EC 2.7.4.14, 2.7.4.22, 2.7.4.4
   ATP + UMP ⇌ ADP + UDP  (cytosol)
   Genes: g.23344.CDS.300 or g.23344.CDS.4118 or (g.23344.CDS.263 or g.23344.CDS.374)
   KEGG R00158; MetaNetX MNXR105118

49. Adenylosuccinate Synthase, EC 6.3.4.4
   L-aspartate + GTP + IMP → N6-(1,2-Dicarboxyethyl)-AMP + GDP + 2 proton + hydrogenphosphate  (cytosol)
   Genes: g.23344.CDS.4098
   Rhea 15756; KEGG R01135; MetaNetX MNXR95495

50. ITPcytidine 5-phosphotransferase, EC 2.7.4.14
   Cytidine + ITP(3-) → CMP + proton + IDP(3-)  (cytosol)
   Genes: g.23344.CDS.4283
   MetaNetX MNXR73711

51. Nucleoside-Diphosphate Kinase (ATP:IDP), EC 2.7.4.6
   ATP + IDP(3-) ⇌ ADP + ITP(3-)  (cytosol)
   Genes: g.23344.CDS.4234
   Rhea 30350; KEGG R00722; MetaNetX MNXR101941

52. Deoxyadenosine Kinase, EC 2.7.1.145, 2.7.1.74, 2.7.1.76
   ATP + 2-deoxyadenosine → ADP + dAMP(2-) + proton  (cytosol)
   Genes: (g.23344.CDS.4100 or g.23344.CDS.4569) and (g.23344.CDS.4100 or g.23344.CDS.4569)
   Rhea 23455; KEGG R02089; MetaNetX MNXR97079

53. 5-Nucleotidase (dAMP), EC 3.1.3.5, 3.1.3.89
   dAMP(2-) + Water → 2-deoxyadenosine + hydrogenphosphate  (cytosol)
   Genes: g.23344.CDS.1135
   Rhea 29374; KEGG R02088; MetaNetX MNXR102036

54. Guanylate Kinase (GMP:ATP), EC 2.7.4.8
   ATP + GMP ⇌ ADP + GDP  (cytosol)
   Genes: (g.23344.CDS.263 or g.23344.CDS.374) or (g.23344.CDS.374 or g.23344.CDS.263)
   Rhea 20783; KEGG R00332; MetaNetX MNXR100144

55. GMP Reductase, EC 1.7.1.7
   GMP + 2 proton + Nicotinamide adenine dinucleotide phosphate - reduced → IMP + Nicotinamide adenine dinucleotide phosphate + Ammonium  (cytosol)
   Genes: g.23344.CDS.307
   Rhea 17188; KEGG R01134; MetaNetX MNXR100382

56. IMP Dehydrogenase, EC 1.1.1.205
   Water + IMP + Nicotinamide adenine dinucleotide → proton + Nicotinamide adenine dinucleotide - reduced + Xanthosine 5-phosphate  (cytosol)
   Genes: g.23344.CDS.4464
   Rhea 11711; KEGG R01130; MetaNetX MNXR100830

57. GMP Synthase, EC 6.3.5.2
   ATP + L-glutamine + Water + Xanthosine 5-phosphate → AMP + L-glutamate + GMP + 2 proton + Diphosphate  (cytosol)
   Genes: g.23344.CDS.4054
   Rhea 11683; KEGG R01231; MetaNetX MNXR100384

58. 5-Nucleotidase (GMP), EC 3.1.3.5
   GMP + Water → Guanosine + hydrogenphosphate  (cytosol)
   Genes: g.23344.CDS.1135
   Rhea 27717; KEGG R01227; MetaNetX MNXR100381

59. Guanosine ribohydrolase, EC 3.2.2.1
   Guanosine + Water → Guanine + D-ribose  (cytosol)
   Genes: g.23344.CDS.2576 or g.23344.CDS.2334 or g.23344.CDS.1133
   MetaNetX MNXR69180

60. Guanosine Aminohydrolase, EC 3.5.4.15
   Guanosine + Water + proton ⇌ Ammonium + xanthosine  (cytosol)
   Genes: g.23344.CDS.1207
   KEGG R02145; MetaNetX MNXR105466

61. Xanthosine hydrolase, EC 3.2.2.8
   Water + xanthosine → D-ribose + Xanthine  (cytosol)
   Genes: g.23344.CDS.2576 or g.23344.CDS.1133 or g.23344.CDS.2334
   MetaNetX MNXR70077

62. 5-Nucleotidase (XMP), EC 3.1.3.5
   Water + Xanthosine 5-phosphate → hydrogenphosphate + xanthosine  (cytosol)
   Genes: g.23344.CDS.1135
   Rhea 28533; KEGG R02719; MetaNetX MNXR102029